Methylglyoxal degradation in Dolosigranulum pigrum ATCC 51524

Class: Secondary metabolite metabolism. Proteins placed by automatic annotation (unreviewed entries).

Sub-pathway: (R)-lactate from methylglyoxal
Step 2 of 2: hydroxyacylglutathione hydrolase (EC 3.1.2.6). Genes: gloB (HMPREF9703_01142, H3NF11)
  an S-(2-hydroxyacyl)glutathione + H2O = a 2-hydroxy carboxylate + glutathione + H(+) [RHEA:21864]

Not placed at a step:
Other members. Genes: HMPREF9703_00042 (H3NBW1)
